# Valine, leucine and isoleucine biosynthesis - Streptococcus rubneri
KEGG pathway srun00290
Organism: Streptococcus rubneri (Prokaryotes > Bacteria > Bacilli > Streptococcus)
Derived from the reference map by orthology, which does not show that the pathway is active here.
Only part of this genome's gene assignments is listed here.
Class: Metabolism > Amino acid metabolism

Valine/isoleucine biosynthesis, pyruvate => valine / 2-oxobutanoate => isoleucine (module M00019, complete in this genome)
1) Pyruvate => (S)-2-Acetolactate. (S)-2-Acetolactate + CO2 <=> 2 Pyruvate (R00226, EC 2.2.1.6). Catalysed by acetolactate synthase I/II/III large subunit: LPB404_02660; acetolactate synthase I/III small subunit: ilvN (LPB404_02665).
2) (S)-2-Acetolactate <=> 3-Hydroxy-3-methyl-2-oxobutanoic acid (R05071, EC 1.1.1.86). Catalysed by ketol-acid reductoisomerase: ilvC (LPB404_02670).
3) 3-Hydroxy-3-methyl-2-oxobutanoic acid <=> (R)-2,3-Dihydroxy-3-methylbutanoate. (R)-2,3-Dihydroxy-3-methylbutanoate + NADP+ <=> 3-Hydroxy-3-methyl-2-oxobutanoic acid + NADPH + H+ (R04440, EC 1.1.1.86). Catalysed by ketol-acid reductoisomerase: ilvC.
Alternative to steps 2-3: (S)-2-Acetolactate => (R)-2,3-Dihydroxy-3-methylbutanoate. (R)-2,3-Dihydroxy-3-methylbutanoate + NADP+ <=> (S)-2-Acetolactate + NADPH + H+ (R04439, EC 1.1.1.86). Catalysed by ketol-acid reductoisomerase: ilvC.
4) (R)-2,3-Dihydroxy-3-methylbutanoate => 3-Methyl-2-oxobutanoic acid. (R)-2,3-Dihydroxy-3-methylbutanoate <=> 3-Methyl-2-oxobutanoic acid + H2O (R04441, EC 4.2.1.9). Catalysed by dihydroxy-acid dehydratase: ilvD (LPB404_01340).
5) 3-Methyl-2-oxobutanoic acid => L-Valine. L-Valine + 2-Oxoglutarate <=> 3-Methyl-2-oxobutanoic acid + L-Glutamate (R01214, EC 2.6.1.42). Catalysed by branched-chain amino acid aminotransferase: LPB404_05345.
6) New starting compound: 2-Oxobutanoate => (S)-2-Aceto-2-hydroxybutanoate. Pyruvate + 2-Oxobutanoate <=> (S)-2-Aceto-2-hydroxybutanoate + CO2 (R08648, EC 2.2.1.6). Catalysed by acetolactate synthase I/II/III large subunit: LPB404_02660; acetolactate synthase I/III small subunit: ilvN.
7) (S)-2-Aceto-2-hydroxybutanoate <=> (R)-3-Hydroxy-3-methyl-2-oxopentanoate (R05069, EC 1.1.1.86). Catalysed by ketol-acid reductoisomerase: ilvC.
8) (R)-3-Hydroxy-3-methyl-2-oxopentanoate <=> (R)-2,3-Dihydroxy-3-methylpentanoate. (R)-2,3-Dihydroxy-3-methylpentanoate + NADP+ <=> (R)-3-Hydroxy-3-methyl-2-oxopentanoate + NADPH + H+ (R05068, EC 1.1.1.86). Catalysed by ketol-acid reductoisomerase: ilvC.
9) (R)-2,3-Dihydroxy-3-methylpentanoate => (S)-3-Methyl-2-oxopentanoic acid. (R)-2,3-Dihydroxy-3-methylpentanoate <=> (S)-3-Methyl-2-oxopentanoic acid + H2O (R05070, EC 4.2.1.9). Catalysed by dihydroxy-acid dehydratase: ilvD.
10) (S)-3-Methyl-2-oxopentanoic acid => L-Isoleucine. L-Isoleucine + 2-Oxoglutarate <=> (S)-3-Methyl-2-oxopentanoic acid + L-Glutamate (R02199, EC 2.6.1.42). Catalysed by branched-chain amino acid aminotransferase: LPB404_05345.

Leucine biosynthesis, 2-oxoisovalerate => 2-oxoisocaproate (module M00432, complete in this genome)
1) 3-Methyl-2-oxobutanoic acid + Acetyl-CoA => alpha-Isopropylmalate. alpha-Isopropylmalate + CoA <=> Acetyl-CoA + 3-Methyl-2-oxobutanoic acid + H2O (R01213, EC 2.3.3.13). Catalysed by 2-isopropylmalate synthase: LPB404_05275.
2) alpha-Isopropylmalate <=> (2R,3S)-3-Isopropylmalate. alpha-Isopropylmalate <=> 2-Isopropylmaleate + H2O (R03968, EC 4.2.1.33). Catalysed by 3-isopropylmalate/(R)-2-methylmalate dehydratase large subunit: leuC (LPB404_05290); 3-isopropylmalate/(R)-2-methylmalate dehydratase small subunit: leuD (LPB404_05295). Then: (2R,3S)-3-Isopropylmalate <=> 2-Isopropylmaleate + H2O (R04001, EC 4.2.1.33). Catalysed by 3-isopropylmalate/(R)-2-methylmalate dehydratase large subunit: leuC; 3-isopropylmalate/(R)-2-methylmalate dehydratase small subunit: leuD.
3) (2R,3S)-3-Isopropylmalate => 4-Methyl-2-oxopentanoate. (2R,3S)-3-Isopropylmalate + NAD+ <=> (2S)-2-Isopropyl-3-oxosuccinate + NADH + H+ (R04426, EC 1.1.1.85). Catalysed by 3-isopropylmalate dehydrogenase: leuB (LPB404_05280). Then: 4-Methyl-2-oxopentanoate + CO2 <=> (2S)-2-Isopropyl-3-oxosuccinate (R01652). Non-enzymatic.

Isoleucine biosynthesis, pyruvate => 2-oxobutanoate (module M00535, partly present)
1) Pyruvate => (R)-2-Methylmalate. Reaction R07399.
2) (R)-2-Methylmalate => 2-Methylmaleate. (R)-2-Methylmalate <=> 2-Methylmaleate + H2O (R03896, EC 4.2.1.35). Catalysed by 3-isopropylmalate/(R)-2-methylmalate dehydratase large subunit: leuC; 3-isopropylmalate/(R)-2-methylmalate dehydratase small subunit: leuD.
3) 2-Methylmaleate => D-erythro-3-Methylmalate. 2-Methylmaleate + H2O <=> D-erythro-3-Methylmalate (R03898, EC 4.2.1.35). Catalysed by 3-isopropylmalate/(R)-2-methylmalate dehydratase large subunit: leuC; 3-isopropylmalate/(R)-2-methylmalate dehydratase small subunit: leuD.
4) D-erythro-3-Methylmalate => 2-Oxobutanoate. 2-Oxobutanoate + CO2 + NADH + H+ <=> D-erythro-3-Methylmalate + NAD+ (R00994, EC 1.1.1.85). Catalysed by 3-isopropylmalate dehydrogenase: leuB.

Further reactions
L-Threonine => 2-Oxobutanoate. L-Threonine <=> 2-Oxobutanoate + Ammonia (R00996, EC 4.3.1.19). Catalysed by threonine dehydratase: ilvA (LPB404_02675).
3-Methyl-2-oxobutanoic acid <=> L-Valine. L-Valine + Pyruvate <=> 3-Methyl-2-oxobutanoic acid + L-Alanine (R01215, EC 2.6.1.66). Catalysed by alanine-synthesizing transaminase: LPB404_08585.
L-Leucine <=> 4-Methyl-2-oxopentanoate. L-Leucine + 2-Oxoglutarate <=> 4-Methyl-2-oxopentanoate + L-Glutamate (R01090, EC 2.6.1.42). Catalysed by branched-chain amino acid aminotransferase: LPB404_05345.

Modules complete in this genome
Valine/isoleucine biosynthesis, pyruvate => valine / 2-oxobutanoate => isoleucine (M00019)
Isoleucine biosynthesis, threonine => 2-oxobutanoate => isoleucine (M00570)
Leucine biosynthesis, 2-oxoisovalerate => 2-oxoisocaproate (M00432)
